# Protein homeostasis > proteolysis > metallopeptidase activities > carboxypeptidase activities > M28-class carboxypeptidase

Organism: Chenopodium quinoa
Source: MapMan bin assignment (PLAZA 5.0)

Genes assigned to this bin (7):
- AUR62037115
- LOC110710856 (endoplasmic reticulum metallopeptidase 1-like)
- AUR62002957
- AUR62007762
- LOC110685462 (endoplasmic reticulum metallopeptidase 1-like)
- LOC110713254 (endoplasmic reticulum metallopeptidase 1-like)
- LOC110712359 (endoplasmic reticulum metallopeptidase 1-like)

Identifier: 19.4.5.7.3
Parent bin: Protein homeostasis > proteolysis > metallopeptidase activities > carboxypeptidase activities
